Nitrogen metabolism - Pseudomonas fuscovaginae
KEGG pathway pfuv00910
Organism: Pseudomonas fuscovaginae (Prokaryotes > Bacteria > other Gammaproteobacteria > Pseudomonas)
Genes are placed on KEGG's reference pathway by orthology. The organism may not use every step.
Only part of this genome's gene assignments is listed here.
Class: Metabolism > Energy metabolism

The biological process of the nitrogen cycle is a complex interplay among different microorganisms catalyzing different reactions, where nitrogen is found in various oxidation states ranging from +5 in nitrate to -3 in ammonia. The core nitrogen cycle involves four reduction pathways and two oxidation pathways. Nitrogen fixation is the process of reducing atmospheric molecular nitrogen to ammonia, a biologically useful reduced form incorporated into amino acids and other vital compounds. The ability of fixing atmospheric nitrogen by the nitrogenase enzyme complex is present in restricted prokaryotes (diazotrophs). The other reduction pathways are assimilatory nitrate reduction and dissimilatory nitrate reduction both for conversion to ammonia, and denitrification. Denitrification is a respiration in which nitrate or nitrite is reduced as a terminal electron acceptor under low oxygen or anoxic conditions, producing gaseous nitrogen compounds (N2, NO and N2O) to the atmosphere. The two oxidation pathways are nitrification and anaerobic ammonium oxidation (anammox). Nitrification is the oxidation of ammonia (NH3) with oxygen into nitrite followed by the oxidation of nitrite into nitrate. The first step is performed by ammonia-oxidizing microorganisms (e.g., Nitrosomonas and Nitrosococcus) and the second step by nitrite-oxidizing microorganisms (e.g., Nitrobacter). Anammox is a biochemical process of oxidizing ammonium (NH4+) into dinitrogen gas (N2) using nitrite as an electron acceptor. It occurs in the anammoxosome, a membrane bound compartment inside the cytoplasm, of anammox bacteria (e.g., Planctomycetes).

## Reactions
* Nitrite => Ammonia. Ammonia + 3 NAD+ + 2 H2O <=> Nitrite + 3 NADH + 3 H+ (R00787, EC 1.7.1.15). Catalysed by nitrite reductase (NADH) large subunit: nirB (NLK61_27030); nitrite reductase (NADH) small subunit: nirD (NLK61_27025).
* L-Glutamate <=> Ammonia. L-Glutamate + NADP+ + H2O <=> 2-Oxoglutarate + Ammonia + NADPH + H+ (R00248, EC 1.4.1.13, 1.4.1.4). Catalysed by glutamate dehydrogenase (NADP+): gdhA (NLK61_09205); glutamate synthase (NADPH) large chain: gltB (NLK61_11245).
* L-Glutamine => L-Glutamate. 2 L-Glutamate + NADP+ <=> L-Glutamine + 2-Oxoglutarate + NADPH + H+ (R00114, EC 1.4.1.13). Catalysed by glutamate synthase (NADPH) large chain: gltB.
* HCO3- + Cyanate => Carbamate. Cyanate + H+ + HCO3- <=> CO2 + Carbamate (R03546, EC 4.2.1.104). Catalysed by cyanate lyase: cynS (NLK61_01975).
